Transport, Inner Membrane in Flavobacterium indicum GPTSA100 9 DSM 17447
Subsystem of EMBL GEMs Flavobacterium indicum GPTSA100 9 DSM 17447, a genome-scale metabolic model of Flavobacterium indicum GPTSA100 9 DSM 17447. It holds 68 reactions and 17 genes.
The model file names no subsystems; reactions are grouped by the subsystem or pathway that their identifiers have in BiGG, VMH, KEGG or MetaCyc, so a group may be only a fragment of its pathway.

1. 1,2 diacylglycerol transport via flipping (periplasm to cytoplasm, n-C14:0)
   1,2-Diacyl-sn-glycerol (ditetradecanoyl, n-C14:0) [periplasm] → 1,2-Diacyl-sn-glycerol (ditetradecanoyl, n-C14:0) [cytosol]

2. 1,2 diacylglycerol transport via flipping (periplasm to cytoplasm, n-C16:0)
   1,2-Diacyl-sn-glycerol (dihexadecanoyl, n-C16:0) [periplasm] → 1,2-Diacyl-sn-glycerol (dihexadecanoyl, n-C16:0) [cytosol]

3. 1,2 diacylglycerol transport via flipping (periplasm to cytoplasm, n-C18:1)
   1,2-Diacyl-sn-glycerol (dioctadec-11-enoyl, n-C18:1) [periplasm] → 1,2-Diacyl-sn-glycerol (dioctadec-11-enoyl, n-C18:1) [cytosol]

4. 2-Acyl-sn-glycero-3-phosphoglycerol (n-C12:0) transporter via facilitated diffusion (periplasm)
   2-Acyl-sn-glycero-3-phosphoglycerol (n-C12:0) [periplasm] → 2-Acyl-sn-glycero-3-phosphoglycerol (n-C12:0) [cytosol]

5. 2-Acyl-sn-glycero-3-phosphoglycerol (n-C14:0) transporter via facilitated diffusion (periplasm)
   2-Acyl-sn-glycero-3-phosphoglycerol (n-C14:0) [periplasm] → 2-Acyl-sn-glycero-3-phosphoglycerol (n-C14:0) [cytosol]

6. 2-Acyl-sn-glycero-3-phosphoglycerol (n-C16:0) transporter via facilitated diffusion (periplasm)
   2-Acyl-sn-glycero-3-phosphoglycerol (n-C16:0) [periplasm] → 2-Acyl-sn-glycero-3-phosphoglycerol (n-C16:0) [cytosol]

7. 2-Acyl-sn-glycero-3-phosphoglycerol (n-C18:1) transporter via facilitated diffusion (periplasm)
   2-Acyl-sn-glycero-3-phosphoglycerol (n-C18:1) [periplasm] → 2-Acyl-sn-glycero-3-phosphoglycerol (n-C18:1) [cytosol]

8. Adenosine transport in via proton symport (periplasm)
   Adenosine [periplasm] + H+ [periplasm] ⇌ Adenosine [cytosol] + H+ [cytosol]
   Genes: WP_014387607.1

9. Arginine/agmatine antiport (periplasm)
   Agmatine [cytosol] + L-Arginine [periplasm] ⇌ L-Arginine [cytosol] + Agmatine [periplasm]

10. Arsenite transporter via sodium antiport (periplasm)
   Arsenite [cytosol] + Sodium [periplasm] → Sodium [cytosol] + Arsenite [periplasm]
   Genes: WP_014387962.1

11. L-aspartate transport in via proton symport (periplasm)
   L-Aspartate [periplasm] + H+ [periplasm] → L-Aspartate [cytosol] + H+ [cytosol]
   Genes: WP_014389498.1

12. CO2 transporter via diffusion (periplasm)
   CO2 [periplasm] ⇌ CO2 [cytosol]
   Genes: none (spontaneous)

13. L-carnitine outward transport (H+ antiport)
   L-Carnitine [periplasm] + H+ [periplasm] ⇌ L-Carnitine [cytosol] + H+ [cytosol]
   Genes: WP_014388458.1

14. Cytidine transport in via proton symport (periplasm)
   Cytidine [periplasm] + H+ [periplasm] ⇌ Cytidine [cytosol] + H+ [cytosol]
   Genes: WP_014387607.1

15. Deoxyadenosine transport in via proton symport (periplasm)
   Deoxyadenosine [periplasm] + H+ [periplasm] → Deoxyadenosine [cytosol] + H+ [cytosol]
   Genes: WP_014387607.1

16. Deoxycytidine transport in via proton symport (periplasm)
   Deoxycytidine [periplasm] + H+ [periplasm] → Deoxycytidine [cytosol] + H+ [cytosol]
   Genes: WP_014387607.1

17. Deoxyguanosine transport in via proton symport (periplasm)
   Deoxyguanosine [periplasm] + H+ [periplasm] → Deoxyguanosine [cytosol] + H+ [cytosol]
   Genes: WP_014387607.1

18. Deoxyinosine transport in via proton symport (periplasm)
   Deoxyinosine [periplasm] + H+ [periplasm] → Deoxyinosine [cytosol] + H+ [cytosol]
   Genes: WP_014387607.1

19. Deoxyuridine transport in via proton symport (periplasm)
   Deoxyuridine [periplasm] + H+ [periplasm] → Deoxyuridine [cytosol] + H+ [cytosol]
   Genes: WP_014387607.1

20. Fatty-acid--CoA ligase (isobutanoate transport via vectoral Co-A coupling)
   ATP [cytosol] + CoA [cytosol] + H+ [periplasm] + Isobutyrate [periplasm] → AMP [cytosol] + H+ [cytosol] + Diphosphate [cytosol] + Isobutyryl-CoA [cytosol]

21. Fatty-acid--CoA ligase (butanoate transport via vectoral Co-A coupling)
   ATP [cytosol] + CoA [cytosol] + Butyrate (n-C4:0) [periplasm] + H+ [periplasm] → AMP [cytosol] + Butanoyl-CoA [cytosol] + H+ [cytosol] + Diphosphate [cytosol]

22. Iron (II) transport via ABC system (GTP) (periplasm)
   GTP [cytosol] + H2O [cytosol] + Fe2+ [periplasm] → Fe2+ [cytosol] + GDP [cytosol] + H+ [cytosol] + Phosphate [cytosol]
   Genes: WP_014387202.1

23. Iron (III) transport via ABC system (GTP) (periplasm)
   GTP [cytosol] + H2O [cytosol] + Fe3+ [periplasm] → Fe3+ [cytosol] + GDP [cytosol] + H+ [cytosol] + Phosphate [cytosol]
   Genes: WP_014387202.1

24. D-glucuronate transport via proton symport, reversible (periplasm)
   D-Glucuronate [periplasm] + H+ [periplasm] ⇌ D-Glucuronate [cytosol] + H+ [cytosol]

25. L-glutamate transport via proton symport, reversible (periplasm)
   L-Glutamate [periplasm] + H+ [periplasm] ⇌ L-Glutamate [cytosol] + H+ [cytosol]
   Genes: WP_014389498.1

26. Glycerol-3-phosphate : phosphate antiporter (periplasm)
   Phosphate [cytosol] + Glycerol 3-phosphate [periplasm] → Glycerol 3-phosphate [cytosol] + Phosphate [periplasm]

27. Glycerol transport via channel (periplasm)
   Glycerol [cytosol] ⇌ Glycerol [periplasm]
   Genes: none (spontaneous)

28. Guanosine transport in via proton symport (periplasm)
   Guanosine [periplasm] + H+ [periplasm] → Guanosine [cytosol] + H+ [cytosol]
   Genes: WP_014387607.1

29. H2O transport via diffusion (periplasm)
   H2O [periplasm] ⇌ H2O [cytosol]
   Genes: WP_014389145.1 (can also be spontaneous)

30. Hydrogen transport diffusion (periplasm)
   H2 [periplasm] ⇌ H2 [cytosol]
   Genes: none (spontaneous)

31. Inosine transport in via proton symport (periplasm)
   H+ [periplasm] + Inosine [periplasm] ⇌ H+ [cytosol] + Inosine [cytosol]
   Genes: WP_014387607.1

32. KDO(2)-lipid IV A transport via ABC system (periplasm)
   ATP [cytosol] + H2O [cytosol] + KDO(2)-lipid IV(A) [cytosol] → ADP [cytosol] + H+ [cytosol] + Phosphate [cytosol] + KDO(2)-lipid IV(A) [periplasm]
   Genes: WP_014388908.1

33. L-alanyl-D-glutamate transport in via proton symport (periplasm)
   L-alanine-D-glutamate [periplasm] + H+ [periplasm] → L-alanine-D-glutamate [cytosol] + H+ [cytosol]
   Genes: WP_014387441.1 or WP_014387442.1

34. L-leucine reversible transport via proton symport (periplasm)
   H+ [periplasm] + L-Leucine [periplasm] ⇌ H+ [cytosol] + L-Leucine [cytosol]

35. Methanol reversible transport via diffusion (periplasm)
   Methanol [periplasm] ⇌ Methanol [cytosol]
   Genes: none (spontaneous)

36. NMN permease (periplasm)
   NMN [periplasm] → NMN [cytosol]
   Genes: WP_014387561.1

37. Oxalate:Formate antiporter (periplasm)
   Formate [cytosol] + Oxalate [periplasm] ⇌ Oxalate [cytosol] + Formate [periplasm]

38. Phosphatidate transport via ABC system (n-C16:0, periplasm)
   ATP [cytosol] + H2O [cytosol] + 1,2-dihexadecanoyl-sn-glycerol 3-phosphate [cytosol] → ADP [cytosol] + H+ [cytosol] + Phosphate [cytosol] + 1,2-dihexadecanoyl-sn-glycerol 3-phosphate [periplasm]
   Genes: WP_014388560.1 or WP_014388908.1

39. Phosphatidylethanolamine transport via ABC system (n-C14:0, periplasm)
   ATP [cytosol] + H2O [cytosol] + Phosphatidylethanolamine (ditetradecanoyl, n-C14:0) [cytosol] → ADP [cytosol] + H+ [cytosol] + Phosphate [cytosol] + Phosphatidylethanolamine (ditetradecanoyl, n-C14:0) [periplasm]
   Genes: WP_014388560.1 or WP_014388908.1

40. Phosphatidylethanolamine transport via ABC system (n-C16:0, periplasm)
   ATP [cytosol] + H2O [cytosol] + Phosphatidylethanolamine (dihexadecanoyl, n-C16:0) [cytosol] → ADP [cytosol] + H+ [cytosol] + Phosphate [cytosol] + Phosphatidylethanolamine (dihexadecanoyl, n-C16:0) [periplasm]
   Genes: WP_014387902.1 or WP_014388560.1 or WP_014388908.1

41. Phosphatidylethanolamine transport via ABC system (n-C16:1, periplasm)
   ATP [cytosol] + H2O [cytosol] + Phosphatidylethanolamine (dihexadec-9enoyl, n-C16:1) [cytosol] → ADP [cytosol] + H+ [cytosol] + Phosphate [cytosol] + Phosphatidylethanolamine (dihexadec-9enoyl, n-C16:1) [periplasm]
   Genes: WP_014387902.1 or WP_014388560.1 or WP_014388908.1

42. Phosphatidylethanolamine transport via ABC system (n-C18:0, periplasm)
   ATP [cytosol] + H2O [cytosol] + Phosphatidylethanolamine (dioctadecanoyl, n-C18:0) [cytosol] → ADP [cytosol] + H+ [cytosol] + Phosphate [cytosol] + Phosphatidylethanolamine (dioctadecanoyl, n-C18:0) [periplasm]
   Genes: WP_014387902.1 or WP_014388560.1 or WP_014388908.1

43. Phosphatidylethanolamine transport via ABC system (n-C18:1, periplasm)
   ATP [cytosol] + H2O [cytosol] + Phosphatidylethanolamine (dioctadec-11-enoyl, n-C18:1) [cytosol] → ADP [cytosol] + H+ [cytosol] + Phosphate [cytosol] + Phosphatidylethanolamine (dioctadec-11-enoyl, n-C18:1) [periplasm]
   Genes: WP_014387902.1 or WP_014388560.1 or WP_014388908.1

44. Phosphatidylglycerol transport via ABC system (n-C12:0, periplasm)
   ATP [cytosol] + H2O [cytosol] + Phosphatidylglycerol (didodecanoyl, n-C12:0) [cytosol] → ADP [cytosol] + H+ [cytosol] + Phosphate [cytosol] + Phosphatidylglycerol (didodecanoyl, n-C12:0) [periplasm]
   Genes: WP_014388560.1 or WP_014388908.1

45. Phosphatidylglycerol transport via ABC system (n-C14:0, periplasm)
   ATP [cytosol] + H2O [cytosol] + Phosphatidylglycerol (ditetradecanoyl, n-C14:0) [cytosol] → ADP [cytosol] + H+ [cytosol] + Phosphate [cytosol] + Phosphatidylglycerol (ditetradecanoyl, n-C14:0) [periplasm]
   Genes: WP_014388560.1 or WP_014388908.1

46. Phosphatidylglycerol transport via ABC system (n-C16:0, periplasm)
   ATP [cytosol] + H2O [cytosol] + Phosphatidylglycerol (dihexadecanoyl, n-C16:0) [cytosol] → ADP [cytosol] + H+ [cytosol] + Phosphate [cytosol] + Phosphatidylglycerol (dihexadecanoyl, n-C16:0) [periplasm]
   Genes: WP_014388560.1 or WP_014388908.1

47. Phosphatidylglycerol transport via ABC system (n-C18:1, periplasm)
   ATP [cytosol] + H2O [cytosol] + Phosphatidylglycerol (dioctadec-11-enoyl, n-C18:1) [cytosol] → ADP [cytosol] + H+ [cytosol] + Phosphate [cytosol] + Phosphatidylglycerol (dioctadec-11-enoyl, n-C18:1) [periplasm]
   Genes: WP_014388560.1 or WP_014388908.1

48. Phosphatidylglycerophosphate transport via ABC system (n-C12:0, periplasm)
   ATP [cytosol] + H2O [cytosol] + Phosphatidylglycerophosphate (didodecanoyl, n-C12:0) [cytosol] → ADP [cytosol] + H+ [cytosol] + Phosphate [cytosol] + Phosphatidylglycerophosphate (didodecanoyl, n-C12:0) [periplasm]
   Genes: WP_014387902.1 or WP_014388560.1 or WP_014388908.1

49. Phosphatidylglycerophosphate transport via ABC system (n-C14:0, periplasm)
   ATP [cytosol] + H2O [cytosol] + Phosphatidylglycerophosphate (ditetradecanoyl, n-C14:0) [cytosol] → ADP [cytosol] + H+ [cytosol] + Phosphate [cytosol] + Phosphatidylglycerophosphate (ditetradecanoyl, n-C14:0) [periplasm]
   Genes: WP_014388560.1 or WP_014388908.1

50. Phosphatidylglycerophosphate transport via ABC system (n-C18:1, periplasm)
   ATP [cytosol] + H2O [cytosol] + Phosphatidylglycerophosphate (dioctadec-11-enoyl, n-C18:1) [cytosol] → ADP [cytosol] + H+ [cytosol] + Phosphate [cytosol] + Phosphatidylglycerophosphate (dioctadec-11-enoyl, n-C18:1) [periplasm]
   Genes: WP_014387902.1 or WP_014388560.1 or WP_014388908.1

51. Inorganic diphosphatase (one proton translocation) (periplasm), EC 3.6.1.1
   H2O [cytosol] + Diphosphate [cytosol] → 2 Phosphate [cytosol] + H+ [periplasm]
   Genes: WP_014387598.1

52. H+/Propionate symporter (periplasm)
   H+ [periplasm] + Propionate (n-C3:0) [periplasm] → H+ [cytosol] + Propionate (n-C3:0) [cytosol]

53. L-proline reversible transport via proton symport (periplasm)
   H+ [periplasm] + L-Proline [periplasm] ⇌ H+ [cytosol] + L-Proline [cytosol]
   Genes: WP_014388458.1

54. Salmochelin S4 transport via ABC system periplasm
   ATP [cytosol] + H2O [cytosol] + Salmochelin-S4 [cytosol] → ADP [cytosol] + H+ [cytosol] + Phosphate [cytosol] + Salmochelin-S4 [periplasm]
   Genes: WP_014389394.1

55. D Tartrate facilitated transport periplasm
   D-tartrate [periplasm] ⇌ D-tartrate [cytosol]

56. Taurine transport via ABC system (periplasm), EC 3.6.3.36
   ATP [cytosol] + H2O [cytosol] + Taurine [periplasm] → ADP [cytosol] + H+ [cytosol] + Phosphate [cytosol] + Taurine [cytosol]

57. Thymidine transport in via proton symport (periplasm)
   H+ [periplasm] + Thymidine [periplasm] ⇌ H+ [cytosol] + Thymidine [cytosol]
   Genes: WP_014387607.1

58. Uridine transport in via proton symport (periplasm)
   H+ [periplasm] + Uridine [periplasm] ⇌ H+ [cytosol] + Uridine [cytosol]
   Genes: WP_014387607.1

59. L-valine transport via ABC system (periplasm)
   ATP [cytosol] + H2O [cytosol] + L-Valine [periplasm] → ADP [cytosol] + H+ [cytosol] + Phosphate [cytosol] + L-Valine [cytosol]

60. Xanthosine transport via proton symport (periplasm)
   H+ [periplasm] + Xanthosine [periplasm] ⇌ H+ [cytosol] + Xanthosine [cytosol]
   Genes: WP_014387607.1

61. Arsenate reversible transport via symport (periplasm)
   H+ [periplasm] + Arsenate [periplasm] ⇌ Arsenate [cytosol] + H+ [cytosol]
   Genes: WP_014388203.1

62. Arsenate transporter via sodium antiport (periplasm)
   Arsenate [cytosol] + Sodium [periplasm] → Sodium [cytosol] + Arsenate [periplasm]
   Genes: WP_014387962.1

63. D-carnitine outward transport (H+ antiport)
   D-Carnitine [periplasm] + H+ [periplasm] ⇌ D-Carnitine [cytosol] + H+ [cytosol]
   Genes: WP_014388458.1

64. L-carnitine/D-carnitine antiporter (periplasm)
   D-Carnitine [cytosol] + L-Carnitine [periplasm] → L-Carnitine [cytosol] + D-Carnitine [periplasm]

65. D-arabinose transport via proton symport (periplasm)
   H+ [periplasm] + D Arabinose [periplasm] → H+ [cytosol] + D Arabinose [cytosol]

66. D-arabinose transport via proton antiport (periplasm)
   H+ [periplasm] + D Arabinose [cytosol] → H+ [cytosol] + D Arabinose [periplasm]
   Genes: WP_014387576.1

67. Ammonium transport out via K+ antiport (periplasm)
   Potassium [cytosol] + Ammonium [periplasm] → Ammonium [cytosol] + Potassium [periplasm]
   Genes: WP_014388368.1

68. Nickel transport out via antiport (periplasm)
   Nickel [cytosol] + H+ [periplasm] + Potassium [periplasm] → H+ [cytosol] + Potassium [cytosol] + Nickel [periplasm]

Genes: WP_014387607.1, WP_014387962.1, WP_014388203.1, WP_014389498.1, WP_014388458.1, WP_014387576.1, WP_014387202.1, WP_014389145.1, WP_014388908.1, WP_014387441.1, WP_014387442.1, WP_014388368.1, WP_014387561.1, WP_014388560.1, WP_014387902.1, WP_014387598.1, WP_014389394.1